Menaquinone biosynthesis in Halobacterium salinarum NRC-1 ATCC 700922

Genome GCF_000006805.1 (Euryarchaeota); 7 of 12 orthologous groups present.

- MenF, Isochorismate synthase (COG1169; EC 5.4.4.2): VNG_RS04215 (WP_010902776.1, 441 aa)
  chorismate = isochorismate
- MenD, 2-succinyl-5-enolpyruvyl-6-hydroxy-3-cyclohexene-1-carboxylate synthase (COG1165; EC 2.2.1.9): VNG_RS04210 (WP_010902775.1, 584 aa)
  isochorismate + 2-oxoglutarate + H(+) = 5-enolpyruvoyl-6-hydroxy-2-succinyl-cyclohex-3-ene-1-carboxylate + CO2
- MenH, 2-succinyl-6-hydroxy-2,4-cyclohexadiene-1-carboxylate synthase (COG0596; EC 4.2.99.20): VNG_RS02665 (WP_010902464.1, 310 aa), VNG_RS05745 (WP_012289338.1, 265 aa), VNG_RS11560 (WP_012289638.1, 323 aa)
  5-enolpyruvoyl-6-hydroxy-2-succinyl-cyclohex-3-ene-1-carboxylate = (1R,6R)-6-hydroxy-2-succinyl-cyclohexa-2,4-diene-1-carboxylate + pyruvate
- MenE/FadK, O-succinylbenzoic acid-CoA ligase (COG0318; EC 6.2.1.26): VNG_RS00670 (WP_012289110.1, 538 aa), VNG_RS01910 (WP_010902320.1, 234 aa), VNG_RS04185 (WP_010902770.1, 493 aa), VNG_RS05220 (WP_010902970.1, 521 aa)
  2-succinylbenzoate + ATP + CoA = 2-succinylbenzoyl-CoA + AMP + diphosphate
- MenB, 1,4-dihydroxy-2-naphthoyl-CoA synthase (COG0447; EC 4.1.3.36): VNG_RS04205 (WP_010902774.1, 304 aa)
  2-succinylbenzoyl-CoA + H(+) = 1,4-dihydroxy-2-naphthoyl-CoA + H2O
- FadM, 1,4-dihydroxy-2-naphthoyl-CoA hydrolase (COG0824; EC 3.1.2.28): VNG_RS05490 (WP_010903023.1, 132 aa)
  1,4-dihydroxy-2-naphthoyl-CoA + H2O = 1,4-dihydroxy-2-naphthoate + CoA + H(+)
- MenA, 1,4-dihydroxy-2-naphthoate polyprenyltransferase (COG1575; EC 2.5.1.74): VNG_RS04195 (WP_010902772.1, 311 aa)
  an all-trans-polyprenyl diphosphate + 1,4-dihydroxy-2-naphthoate + H(+) = a 2-demethylmenaquinol + CO2 + diphosphate
Not found in this genome: MenC (COG1441), MqnA (COG1427), Add (COG1816), MtnN (COG0775), MqnD (COG2107)
